Siroheme biosynthesis in Falsiroseomonas algicola

Class: Porphyrin-containing compound metabolism. Proteins placed by automatic annotation (unreviewed entries).

Sub-pathway: sirohydrochlorin from precorrin-2
Step 1 of 1: precorrin-2 dehydrogenase (EC 1.3.1.76). Genes: G3576_10020 (A0A6M1LJ91)
  precorrin-2 + NAD(+) = sirohydrochlorin + NADH + 2 H(+) [RHEA:15613]

Not placed at a step:
Other members. Genes: cobA (G3576_06235, A0A6M1LI59), cobA (G3576_30460, A0A6M1LV48)
